A KEGG organism pathway
Organism: Desulfomicrobium sp. ZS1 (Prokaryotes > Bacteria > Thermodesulfobacteriota > Desulfomicrobium)
The steps and any description are KEGG's general ones. This genome's genes are matched to them by orthology.

## Reactions
- UDP-N-acetyl-alpha-D-glucosamine => UDP-N-acetyl-3-(1-carboxyvinyl)-D-glucosamine. Phosphoenolpyruvate + UDP-N-acetyl-alpha-D-glucosamine <=> UDP-N-acetyl-3-(1-carboxyvinyl)-D-glucosamine + Orthophosphate (R00660, EC 2.5.1.7). Catalysed by UDP-N-acetylglucosamine 1-carboxyvinyltransferase: murA (NLA06_06310).
- UDP-N-acetyl-3-(1-carboxyvinyl)-D-glucosamine => UDP-N-acetylmuramate. UDP-N-acetylmuramate + NAD+ <=> UDP-N-acetyl-3-(1-carboxyvinyl)-D-glucosamine + NADH + H+ (R03191, EC 1.3.1.98). Catalysed by UDP-N-acetylmuramate dehydrogenase: murB (NLA06_15920).
- UDP-N-acetylmuramate => UDP-N-acetylmuramoyl-L-alanine. ATP + UDP-N-acetylmuramate + L-Alanine <=> ADP + Orthophosphate + UDP-N-acetylmuramoyl-L-alanine (R03193, EC 6.3.2.8). Catalysed by UDP-N-acetylmuramate--alanine ligase: murC (NLA06_12945).
- UDP-N-acetylmuramoyl-L-alanine => UDP-N-acetylmuramoyl-L-alanyl-D-glutamate. ATP + UDP-N-acetylmuramoyl-L-alanine + D-Glutamate <=> ADP + Orthophosphate + UDP-N-acetylmuramoyl-L-alanyl-D-glutamate (R02783, EC 6.3.2.9). Catalysed by UDP-N-acetylmuramoylalanine--D-glutamate ligase: murD (NLA06_12960).
- UDP-N-acetylmuramoyl-L-alanyl-gamma-D-glutamyl-L-lysine + D-Alanyl-D-alanine => UDPMurNAc(oyl-L-Ala-D-gamma-Glu-L-Lys-D-Ala-D-Ala). ATP + UDP-N-acetylmuramoyl-L-alanyl-gamma-D-glutamyl-L-lysine + D-Alanyl-D-alanine <=> ADP + Orthophosphate + UDPMurNAc(oyl-L-Ala-D-gamma-Glu-L-Lys-D-Ala-D-Ala) (R04573, EC 6.3.2.10). Catalysed by UDP-N-acetylmuramoyl-tripeptide--D-alanyl-D-alanine ligase: NLA06_12970.
- UDPMurNAc(oyl-L-Ala-D-gamma-Glu-L-Lys-D-Ala-D-Ala) + di-trans,poly-cis-Undecaprenyl phosphate => MurAc(oyl-L-Ala-D-gamma-Glu-L-Lys-D-Ala-D-Ala)-diphospho-undecaprenol. UDPMurNAc(oyl-L-Ala-D-gamma-Glu-L-Lys-D-Ala-D-Ala) + di-trans,poly-cis-Undecaprenyl phosphate <=> UMP + MurAc(oyl-L-Ala-D-gamma-Glu-L-Lys-D-Ala-D-Ala)-diphospho-undecaprenol (R05629, EC 2.7.8.13). Catalysed by phospho-N-acetylmuramoyl-pentapeptide-transferase: mraY (NLA06_12965).
- MurAc(oyl-L-Ala-D-gamma-Glu-L-Lys-D-Ala-D-Ala)-diphospho-undecaprenol => Undecaprenyl-diphospho-N-acetylmuramoyl-(N-acetylglucosamine)-L-alanyl-gamma-D-glutamyl-L-lysyl-D-alanyl-D-alanine. MurAc(oyl-L-Ala-D-gamma-Glu-L-Lys-D-Ala-D-Ala)-diphospho-undecaprenol + UDP-N-acetyl-alpha-D-glucosamine <=> Undecaprenyl-diphospho-N-acetylmuramoyl-(N-acetylglucosamine)-L-alanyl-gamma-D-glutamyl-L-lysyl-D-alanyl-D-alanine + UDP (R05662, EC 2.4.1.227). Catalysed by UDP-N-acetylglucosamine--N-acetylmuramyl-(pentapeptide) pyrophosphoryl-undecaprenol N-acetylglucosamine transferase: murG (NLA06_12950).
- UDP-N-acetylmuramoyl-L-alanyl-D-glutamate => UDP-N-acetylmuramoyl-L-alanyl-gamma-D-glutamyl-meso-2,6-diaminopimelate. ATP + UDP-N-acetylmuramoyl-L-alanyl-D-glutamate + meso-2,6-Diaminoheptanedioate <=> ADP + Orthophosphate + UDP-N-acetylmuramoyl-L-alanyl-gamma-D-glutamyl-meso-2,6-diaminopimelate (R02788, EC 6.3.2.13). Catalysed by UDP-N-acetylmuramoyl-L-alanyl-D-glutamate--2,6-diaminopimelate ligase: NLA06_12975.
- UDP-N-acetylmuramoyl-L-alanyl-gamma-D-glutamyl-meso-2,6-diaminopimelate + D-Alanyl-D-alanine => UDP-N-acetylmuramoyl-L-alanyl-D-glutamyl-6-carboxy-L-lysyl-D-alanyl-D-alanine. ATP + UDP-N-acetylmuramoyl-L-alanyl-gamma-D-glutamyl-meso-2,6-diaminopimelate + D-Alanyl-D-alanine <=> ADP + Orthophosphate + UDP-N-acetylmuramoyl-L-alanyl-D-glutamyl-6-carboxy-L-lysyl-D-alanyl-D-alanine (R04617, EC 6.3.2.10). Catalysed by UDP-N-acetylmuramoyl-tripeptide--D-alanyl-D-alanine ligase: NLA06_12970.
- UDP-N-acetylmuramoyl-L-alanyl-D-glutamyl-6-carboxy-L-lysyl-D-alanyl-D-alanine + di-trans,poly-cis-Undecaprenyl phosphate => Undecaprenyl-diphospho-N-acetylmuramoyl-L-alanyl-D-glutamyl-meso-2,6-diaminopimeloyl-D-alanyl-D-alanine. UDP-N-acetylmuramoyl-L-alanyl-D-glutamyl-6-carboxy-L-lysyl-D-alanyl-D-alanine + di-trans,poly-cis-Undecaprenyl phosphate <=> UMP + Undecaprenyl-diphospho-N-acetylmuramoyl-L-alanyl-D-glutamyl-meso-2,6-diaminopimeloyl-D-alanyl-D-alanine (R05630, EC 2.7.8.13). Catalysed by phospho-N-acetylmuramoyl-pentapeptide-transferase: mraY.
- Undecaprenyl-diphospho-N-acetylmuramoyl-L-alanyl-D-glutamyl-meso-2,6-diaminopimeloyl-D-alanyl-D-alanine => Undecaprenyl-diphospho-N-acetylmuramoyl-(N-acetylglucosamine)-L-alanyl-D-glutamyl-meso-2,6-diaminopimeloyl-D-alanyl-D-alanine. Undecaprenyl-diphospho-N-acetylmuramoyl-L-alanyl-D-glutamyl-meso-2,6-diaminopimeloyl-D-alanyl-D-alanine + UDP-N-acetyl-alpha-D-glucosamine <=> Undecaprenyl-diphospho-N-acetylmuramoyl-(N-acetylglucosamine)-L-alanyl-D-glutamyl-meso-2,6-diaminopimeloyl-D-alanyl-D-alanine + UDP (R05032, EC 2.4.1.227). Catalysed by UDP-N-acetylglucosamine--N-acetylmuramyl-(pentapeptide) pyrophosphoryl-undecaprenol N-acetylglucosamine transferase: murG.
- UDP-N-acetyl-3-(1-carboxyvinyl)-D-glucosamine => UDP-N-acetylmuramate. UDP-N-acetylmuramate + NADP+ <=> UDP-N-acetyl-3-(1-carboxyvinyl)-D-glucosamine + NADPH + H+ (R03192, EC 1.3.1.98). Catalysed by UDP-N-acetylmuramate dehydrogenase: murB.
- D-Alanine <=> D-Alanyl-D-alanine. ATP + 2 D-Alanine <=> ADP + Orthophosphate + D-Alanyl-D-alanine (R01150, EC 6.3.2.4). Catalysed by D-alanine-D-alanine ligase: NLA06_08880, NLA06_08885, NLA06_12275.
- trans,trans-Farnesyl diphosphate => di-trans,poly-cis-Undecaprenyl diphosphate. trans,trans-Farnesyl diphosphate + 8 Isopentenyl diphosphate <=> di-trans,poly-cis-Undecaprenyl diphosphate + 8 Diphosphate (R06447, EC 2.5.1.31). Catalysed by undecaprenyl diphosphate synthase: uppS (NLA06_01020).
- di-trans,poly-cis-Undecaprenyl diphosphate => di-trans,poly-cis-Undecaprenyl phosphate. di-trans,poly-cis-Undecaprenyl diphosphate + H2O <=> di-trans,poly-cis-Undecaprenyl phosphate + Orthophosphate (R05627, EC 3.6.1.27). Catalysed by undecaprenyl-diphosphatase: NLA06_05775.

## Other genes on the map
- mtgA (NLA06_00410): monofunctional biosynthetic peptidoglycan transglycosylase [K03814; EC 2.4.99.28]
- NLA06_16065: PBP1A family penicillin-binding protein [K05366; EC 2.4.99.28, 3.4.16.4]
- pbpC (NLA06_13145): penicillin-binding protein 1C [K05367; EC 2.4.99.28]
- mrdA (NLA06_16685): penicillin-binding protein 2 [K05515; EC 3.4.16.4]
- NLA06_12980: penicillin-binding transpeptidase domain-containing protein [K03587; EC 3.4.16.4]

This pathway is Peptidoglycan biosynthesis - Desulfomicrobium sp. ZS1.
KEGG pathway desu00550
Class: Metabolism > Glycan biosynthesis and metabolism
